Cysteine biosynthesis in Candidatus Methanoliparum sp. LAM-1

Genome GCF_020885915.1 (Euryarchaeota); 2 of 8 orthologous groups present.

- CysC, Adenylylsulfate kinase (COG0529; EC 2.7.1.25): LPC15_RS01400 (WP_229235326.1, 196 aa)
- CysI, Sulfite reductase beta subunit (hemoprotein) (COG0155; EC 1.8.1.2): LPC15_RS04350 (WP_229234160.1, 512 aa)
Not found in this genome: CysN (COG2895), MET3 (COG2046), CysH (COG0175), CysJ (COG0369), CysE (COG1045), CysK (COG0031)
